Peptide metabolism in Paeniclostridium sordellii W2948
Subsystem of AGORA2 Paeniclostridium sordellii W2948, a genome-scale metabolic model of Paeniclostridium sordellii W2948, version 2.01. It holds 18 reactions and 7 genes.
Reactions are grouped by the subsystem they have in other AGORA2 strains.

reaction | equation | compartment | EC | gene rule | PMID
ALAASP1c: Hydrolysis of L-alanyl-L-aspartate | L-alanyl-L-aspartate + H2O ⇌ L-alanine + L-aspartate | cytoplasm | 3.4.11.23 | Paeniclostridium_sordellii_W2948__.RAST.CDS.1097 or Paeniclostridium_sordellii_W2948__.RAST.CDS.1555 or Paeniclostridium_sordellii_W2948__.RAST.CDS.2193 or Paeniclostridium_sordellii_W2948__.RAST.CDS.2448 or Paeniclostridium_sordellii_W2948__.RAST.CDS.524 or Paeniclostridium_sordellii_W2948__.RAST.CDS.2976 or Paeniclostridium_sordellii_W2948__.RAST.CDS.278 | -
ALAGLN1c: Hydrolysis of L-alanyl-L-glutamine | L-alanyl-L-glutamine + H2O ⇌ L-alanine + L-glutamine | cytoplasm | 3.4.11.23 | Paeniclostridium_sordellii_W2948__.RAST.CDS.1097 or Paeniclostridium_sordellii_W2948__.RAST.CDS.1555 or Paeniclostridium_sordellii_W2948__.RAST.CDS.524 or Paeniclostridium_sordellii_W2948__.RAST.CDS.2193 or Paeniclostridium_sordellii_W2948__.RAST.CDS.2448 or Paeniclostridium_sordellii_W2948__.RAST.CDS.2976 or Paeniclostridium_sordellii_W2948__.RAST.CDS.278 | -
ALAGLU1c: Hydrolysis of L-alanyl-L-glutamate | L-alanyl-L-glutamate + H2O ⇌ L-alanine + L-glutamate | cytoplasm | 3.4.11.23 | Paeniclostridium_sordellii_W2948__.RAST.CDS.1555 or Paeniclostridium_sordellii_W2948__.RAST.CDS.1097 or Paeniclostridium_sordellii_W2948__.RAST.CDS.524 or Paeniclostridium_sordellii_W2948__.RAST.CDS.2193 or Paeniclostridium_sordellii_W2948__.RAST.CDS.2448 or Paeniclostridium_sordellii_W2948__.RAST.CDS.2976 or Paeniclostridium_sordellii_W2948__.RAST.CDS.278 | -
ALAGLY1c: Hydrolysis of L-alanylglycine | L-alanylglycine + H2O ⇌ L-alanine + Glycine | cytoplasm | 3.4.11.23 | Paeniclostridium_sordellii_W2948__.RAST.CDS.1555 or Paeniclostridium_sordellii_W2948__.RAST.CDS.1097 or Paeniclostridium_sordellii_W2948__.RAST.CDS.524 or Paeniclostridium_sordellii_W2948__.RAST.CDS.2193 or Paeniclostridium_sordellii_W2948__.RAST.CDS.2448 or Paeniclostridium_sordellii_W2948__.RAST.CDS.2976 or Paeniclostridium_sordellii_W2948__.RAST.CDS.278 | -
ALAHIS1c: Hydrolysis of L-alanyl-L-histidine | L-alanyl-L-histidine + H2O ⇌ L-alanine + L-histidine | cytoplasm | 3.4.11.23 | Paeniclostridium_sordellii_W2948__.RAST.CDS.1555 or Paeniclostridium_sordellii_W2948__.RAST.CDS.1097 or Paeniclostridium_sordellii_W2948__.RAST.CDS.2193 or Paeniclostridium_sordellii_W2948__.RAST.CDS.2448 or Paeniclostridium_sordellii_W2948__.RAST.CDS.524 or Paeniclostridium_sordellii_W2948__.RAST.CDS.2976 or Paeniclostridium_sordellii_W2948__.RAST.CDS.278 | -
ALALEU1c: Hydrolysis of L-alanyl-L-leucine | L-alanyl-L-leucine + H2O ⇌ L-alanine + L-leucine | cytoplasm | 3.4.11.23 | Paeniclostridium_sordellii_W2948__.RAST.CDS.1097 or Paeniclostridium_sordellii_W2948__.RAST.CDS.1555 or Paeniclostridium_sordellii_W2948__.RAST.CDS.524 or Paeniclostridium_sordellii_W2948__.RAST.CDS.2448 or Paeniclostridium_sordellii_W2948__.RAST.CDS.2193 or Paeniclostridium_sordellii_W2948__.RAST.CDS.2976 or Paeniclostridium_sordellii_W2948__.RAST.CDS.278 | -
ALATHR1c: Hydrolysis of L-alanyl-L-threonine | L-alanyl-L-threonine + H2O ⇌ L-alanine + L-threonine | cytoplasm | 3.4.11.23 | Paeniclostridium_sordellii_W2948__.RAST.CDS.1555 or Paeniclostridium_sordellii_W2948__.RAST.CDS.1097 or Paeniclostridium_sordellii_W2948__.RAST.CDS.2193 or Paeniclostridium_sordellii_W2948__.RAST.CDS.2448 or Paeniclostridium_sordellii_W2948__.RAST.CDS.524 or Paeniclostridium_sordellii_W2948__.RAST.CDS.2976 or Paeniclostridium_sordellii_W2948__.RAST.CDS.278 | -
METALA1c: Hydrolysis of L-methionyl-L-alanine | H2O + L-methionyl-L-alanine ⇌ L-alanine + L-methionine | cytoplasm | 3.4.11.23 | Paeniclostridium_sordellii_W2948__.RAST.CDS.1097 or Paeniclostridium_sordellii_W2948__.RAST.CDS.1555 or Paeniclostridium_sordellii_W2948__.RAST.CDS.524 or Paeniclostridium_sordellii_W2948__.RAST.CDS.2193 or Paeniclostridium_sordellii_W2948__.RAST.CDS.2448 or Paeniclostridium_sordellii_W2948__.RAST.CDS.2976 or Paeniclostridium_sordellii_W2948__.RAST.CDS.278 | -
GLYMET1c: Hydrolysis of Glycyl-L-methionine | Glycyl-L-methionine + H2O ⇌ Glycine + L-methionine | cytoplasm | 3.4.11.23 | Paeniclostridium_sordellii_W2948__.RAST.CDS.1097 or Paeniclostridium_sordellii_W2948__.RAST.CDS.1555 or Paeniclostridium_sordellii_W2948__.RAST.CDS.524 or Paeniclostridium_sordellii_W2948__.RAST.CDS.2193 or Paeniclostridium_sordellii_W2948__.RAST.CDS.2448 or Paeniclostridium_sordellii_W2948__.RAST.CDS.2976 or Paeniclostridium_sordellii_W2948__.RAST.CDS.278 | -
GLYASN1c: Hydrolysis of Glycyl-L-asparagine | Glycyl-L-asparagine + H2O ⇌ L-asparagine + Glycine | cytoplasm | 3.4.11.23 | Paeniclostridium_sordellii_W2948__.RAST.CDS.1097 or Paeniclostridium_sordellii_W2948__.RAST.CDS.1555 or Paeniclostridium_sordellii_W2948__.RAST.CDS.524 or Paeniclostridium_sordellii_W2948__.RAST.CDS.2193 or Paeniclostridium_sordellii_W2948__.RAST.CDS.2448 or Paeniclostridium_sordellii_W2948__.RAST.CDS.2976 or Paeniclostridium_sordellii_W2948__.RAST.CDS.278 | -
GLYASP1c: Hydrolysis of Glycyl-L-aspartate | Glycyl-L-aspartate + H2O ⇌ L-aspartate + Glycine | cytoplasm | 3.4.11.23 | Paeniclostridium_sordellii_W2948__.RAST.CDS.1555 or Paeniclostridium_sordellii_W2948__.RAST.CDS.1097 or Paeniclostridium_sordellii_W2948__.RAST.CDS.524 or Paeniclostridium_sordellii_W2948__.RAST.CDS.2193 or Paeniclostridium_sordellii_W2948__.RAST.CDS.2448 or Paeniclostridium_sordellii_W2948__.RAST.CDS.2976 or Paeniclostridium_sordellii_W2948__.RAST.CDS.278 | -
GLYGLN1c: Hydrolysis of Glycyl-L-glutamine | Glycyl-L-glutamine + H2O ⇌ L-glutamine + Glycine | cytoplasm | 3.4.11.23 | Paeniclostridium_sordellii_W2948__.RAST.CDS.1555 or Paeniclostridium_sordellii_W2948__.RAST.CDS.1097 or Paeniclostridium_sordellii_W2948__.RAST.CDS.524 or Paeniclostridium_sordellii_W2948__.RAST.CDS.2448 or Paeniclostridium_sordellii_W2948__.RAST.CDS.2193 or Paeniclostridium_sordellii_W2948__.RAST.CDS.2976 or Paeniclostridium_sordellii_W2948__.RAST.CDS.278 | -
GLYGLU1c: Hydrolysis of Glycyl-L-glutamate | Glycyl-L-glutamate + H2O ⇌ L-glutamate + Glycine | cytoplasm | 3.4.11.23 | Paeniclostridium_sordellii_W2948__.RAST.CDS.1097 or Paeniclostridium_sordellii_W2948__.RAST.CDS.1555 or Paeniclostridium_sordellii_W2948__.RAST.CDS.2193 or Paeniclostridium_sordellii_W2948__.RAST.CDS.2448 or Paeniclostridium_sordellii_W2948__.RAST.CDS.524 or Paeniclostridium_sordellii_W2948__.RAST.CDS.2976 or Paeniclostridium_sordellii_W2948__.RAST.CDS.278 | -
GLYLEUHYDROc: Hydrolysis of Glycylleucine | Glycylleucine + H2O ⇌ Glycine + L-leucine | cytoplasm | 3.4.11.2 | Paeniclostridium_sordellii_W2948__.RAST.CDS.1555 or Paeniclostridium_sordellii_W2948__.RAST.CDS.1097 or Paeniclostridium_sordellii_W2948__.RAST.CDS.524 or Paeniclostridium_sordellii_W2948__.RAST.CDS.2448 or Paeniclostridium_sordellii_W2948__.RAST.CDS.2193 or Paeniclostridium_sordellii_W2948__.RAST.CDS.2976 or Paeniclostridium_sordellii_W2948__.RAST.CDS.278 | -
GLYPHEHYc: Hydrolysis of Glycylphenylalanine | Glycylphenylalanine + H2O ⇌ Glycine + L-phenylalanine | cytoplasm | 3.4.11.2 | Paeniclostridium_sordellii_W2948__.RAST.CDS.1097 or Paeniclostridium_sordellii_W2948__.RAST.CDS.1555 or Paeniclostridium_sordellii_W2948__.RAST.CDS.2193 or Paeniclostridium_sordellii_W2948__.RAST.CDS.2448 or Paeniclostridium_sordellii_W2948__.RAST.CDS.524 or Paeniclostridium_sordellii_W2948__.RAST.CDS.2976 or Paeniclostridium_sordellii_W2948__.RAST.CDS.278 | -
GLYPROPRO1c: Hydrolysis of Prolylglycine | Glycylproline + H2O ⇌ Glycine + L-proline | cytoplasm | 3.4.13.18 | Paeniclostridium_sordellii_W2948__.RAST.CDS.1555 or Paeniclostridium_sordellii_W2948__.RAST.CDS.1097 or Paeniclostridium_sordellii_W2948__.RAST.CDS.524 or Paeniclostridium_sordellii_W2948__.RAST.CDS.2448 or Paeniclostridium_sordellii_W2948__.RAST.CDS.2193 or Paeniclostridium_sordellii_W2948__.RAST.CDS.2976 or Paeniclostridium_sordellii_W2948__.RAST.CDS.278 | -
GLYTYR1c: Hydrolysis of Glycyl-L-tyrosine | Glycyl-L-tyrosine + H2O ⇌ Glycine + L-tyrosine | cytoplasm | 3.4.11.23 | Paeniclostridium_sordellii_W2948__.RAST.CDS.1097 or Paeniclostridium_sordellii_W2948__.RAST.CDS.1555 or Paeniclostridium_sordellii_W2948__.RAST.CDS.2193 or Paeniclostridium_sordellii_W2948__.RAST.CDS.2448 or Paeniclostridium_sordellii_W2948__.RAST.CDS.524 or Paeniclostridium_sordellii_W2948__.RAST.CDS.2976 or Paeniclostridium_sordellii_W2948__.RAST.CDS.278 | -
AMPTASEGC: Gly-Cys aminopeptidase | Gly-Cys + H2O → L-cysteine + Glycine | cytoplasm | - | Paeniclostridium_sordellii_W2948__.RAST.CDS.1555 or Paeniclostridium_sordellii_W2948__.RAST.CDS.1097 or Paeniclostridium_sordellii_W2948__.RAST.CDS.524 or Paeniclostridium_sordellii_W2948__.RAST.CDS.2448 or Paeniclostridium_sordellii_W2948__.RAST.CDS.2193 or Paeniclostridium_sordellii_W2948__.RAST.CDS.2976 or Paeniclostridium_sordellii_W2948__.RAST.CDS.278 | -